Peptidoglycan biosynthesis in Marinobacterium halophilum

Class: Cell wall biogenesis. Proteins placed by automatic annotation (unreviewed entries).

Member: D-alanine--D-alanine ligase (EC 6.3.2.4). Genes: ddl (CLV44_10121, A0A2P8F4K1)
  2 D-alanine + ATP = D-alanyl-D-alanine + ADP + phosphate + H(+) [RHEA:11224]
Member: UDP-N-acetylmuramate dehydrogenase (EC 1.3.1.98). Genes: murB (CLV44_10534, A0A2P8F0A2)
  UDP-N-acetyl-alpha-D-muramate + NADP(+) = UDP-N-acetyl-3-O-(1-carboxyvinyl)-alpha-D-glucosamine + NADPH + H(+) [RHEA:12248]
Member: glutamate racemase (EC 5.1.1.3). Genes: murI (CLV44_107160, A0A2P8EZ07)
  L-glutamate = D-glutamate [RHEA:12813]
Member: UDP-N-acetylmuramoyl-L-alanine--D-glutamate ligase (EC 6.3.2.9). Genes: murD (CLV44_10117, A0A2P8F4F6)
  UDP-N-acetyl-alpha-D-muramoyl-L-alanine + D-glutamate + ATP = UDP-N-acetyl-alpha-D-muramoyl-L-alanyl-D-glutamate + ADP + phosphate + H(+) [RHEA:16429]
Member: UDP-N-acetylglucosamine 1-carboxyvinyltransferase (EC 2.5.1.7). Genes: murA (CLV44_10756, A0A2P8EYT8)
  phosphoenolpyruvate + UDP-N-acetyl-alpha-D-glucosamine = UDP-N-acetyl-3-O-(1-carboxyvinyl)-alpha-D-glucosamine + phosphate [RHEA:18681]
Member: UDP-N-acetylmuramate--L-alanine ligase (EC 6.3.2.8). Genes: murC (CLV44_10120, A0A2P8F4J0)
  UDP-N-acetyl-alpha-D-muramate + L-alanine + ATP = UDP-N-acetyl-alpha-D-muramoyl-L-alanine + ADP + phosphate + H(+) [RHEA:23372]
Member: UDP-N-acetylmuramoyl-L-alanyl-D-glutamate--2,6-diaminopimelate ligase (EC 6.3.2.13). Genes: murE (CLV44_10114, A0A2P8F4J9)
  UDP-N-acetyl-alpha-D-muramoyl-L-alanyl-D-glutamate + meso-2,6-diaminopimelate + ATP = UDP-N-acetyl-alpha-D-muramoyl-L-alanyl-gamma-D-glutamyl-meso-2,6-diaminopimelate + ADP + phosphate + H(+) [RHEA:23676]
Member: peptidoglycan glycosyltransferase (EC 2.4.99.28). Genes: CLV44_12611 (A0A2P8EM09), mrdB (CLV44_11679, A0A2P8ETB4), CLV44_11263 (A0A2P8EVF4), CLV44_10920 (A0A2P8EX97), mtgA (CLV44_107107, A0A2P8EYW7), ftsW (CLV44_10118, A0A2P8F4H0)
  [GlcNAc-(1->4)-Mur2Ac(oyl-L-Ala-gamma-D-Glu-L-Lys-D-Ala-D-Ala)](n)-di-trans,octa-cis-undecaprenyl diphosphate + beta-D-GlcNAc-(1->4)-Mur2Ac(oyl-L-Ala-gamma-D-Glu-L-Lys-D-Ala-D-Ala)-di-trans,octa-cis-undecaprenyl diphosphate = [GlcNAc-(1->4)-Mur2Ac(oyl-L-Ala-gamma-D-Glu-L-Lys-D-Ala-D-Ala)](n+1)-di-trans,octa-cis-undecaprenyl diphosphate + di-trans,octa-cis-undecaprenyl diphosphate + H(+) [RHEA:23708]
Member: UDP-N-acetylmuramoyl-tripeptide--D-alanyl-D-alanine ligase (EC 6.3.2.10). Genes: murF (CLV44_10115, A0A2P8F4G7)
  D-alanyl-D-alanine + UDP-N-acetyl-alpha-D-muramoyl-L-alanyl-gamma-D-glutamyl-meso-2,6-diaminopimelate + ATP = UDP-N-acetyl-alpha-D-muramoyl-L-alanyl-gamma-D-glutamyl-meso-2,6-diaminopimeloyl-D-alanyl-D-alanine + ADP + phosphate + H(+) [RHEA:28374]
Member: phospho-N-acetylmuramoyl-pentapeptide-transferase (EC 2.7.8.13). Genes: mraY (CLV44_10116, A0A2P8F4I0)
  UDP-N-acetyl-alpha-D-muramoyl-L-alanyl-gamma-D-glutamyl-meso-2,6-diaminopimeloyl-D-alanyl-D-alanine + di-trans,octa-cis-undecaprenyl phosphate = di-trans,octa-cis-undecaprenyl diphospho-N-acetyl-alpha-D-muramoyl-L-alanyl-D-glutamyl-meso-2,6-diaminopimeloyl-D-alanyl-D-alanine + UMP [RHEA:28386]
Member: undecaprenyldiphospho-muramoylpentapeptide beta-N-acetylglucosaminyltransferase (EC 2.4.1.227). Genes: murG (CLV44_10119, A0A2P8F4H9)
  di-trans,octa-cis-undecaprenyl diphospho-N-acetyl-alpha-D-muramoyl-L-alanyl-D-glutamyl-meso-2,6-diaminopimeloyl-D-alanyl-D-alanine + UDP-N-acetyl-alpha-D-glucosamine = di-trans,octa-cis-undecaprenyl diphospho-[N-acetyl-alpha-D-glucosaminyl-(1->4)]-N-acetyl-alpha-D-muramoyl-L-alanyl-D-glutamyl-meso-2,6-diaminopimeloyl-D-alanyl-D-alanine + UDP + H(+) [RHEA:31227]
Other members. Genes: CLV44_11666 (A0A2P8ET99), mrdA (CLV44_11678, A0A2P8ETB5), CLV44_11682 (A0A2P8ETD8), murJ (CLV44_10816, A0A2P8EXV0), CLV44_10562 (A0A2P8F0G4), ftsI (CLV44_10113, A0A2P8F4H6)
